# Pantothenate and CoA biosynthesis - Morus notabilis
KEGG pathway mnt00770
Organism: Morus notabilis (Eukaryotes > Plants > Eudicots > Mulberry family)
Genes are placed on KEGG's reference pathway by orthology. The organism may not use every step.
Only part of this genome's gene assignments is listed here.
Class: Metabolism > Metabolism of cofactors and vitamins

Coenzyme A biosynthesis, pantothenate => CoA (module M00120, complete in this genome):
1. Pantothenate => D-4'-Phosphopantothenate. ATP + Pantothenate <=> ADP + D-4'-Phosphopantothenate (R03018, EC 2.7.1.33). Catalysed by type II pantothenate kinase: 21410368.
2. D-4'-Phosphopantothenate => (R)-4'-Phosphopantothenoyl-L-cysteine. ATP + D-4'-Phosphopantothenate + L-Cysteine <=> AMP + Diphosphate + (R)-4'-Phosphopantothenoyl-L-cysteine (R04230, EC 6.3.2.51). Catalysed by phosphopantothenate---cysteine ligase (ATP): 21404361.
3. (R)-4'-Phosphopantothenoyl-L-cysteine => Pantetheine 4'-phosphate. (R)-4'-Phosphopantothenoyl-L-cysteine <=> Pantetheine 4'-phosphate + CO2 (R03269, EC 4.1.1.36). Catalysed by phosphopantothenoylcysteine decarboxylase: 21391563.
4. Pantetheine 4'-phosphate <=> Dephospho-CoA. ATP + Pantetheine 4'-phosphate <=> Diphosphate + Dephospho-CoA (R03035, EC 2.7.7.3). Catalysed by pantetheine-phosphate adenylyltransferase: 21397734.
5. Dephospho-CoA => CoA. ATP + Dephospho-CoA <=> ADP + CoA (R00130, EC 2.7.1.24). Catalysed by dephospho-CoA kinase: 21392425.

Pyrimidine degradation, uracil => beta-alanine, thymine => 3-aminoisobutanoate (module M00046, complete in this genome):
1. Uracil <=> 5,6-Dihydrouracil. 5,6-Dihydrouracil + NADP+ <=> Uracil + NADPH + H+ (R00978, EC 1.3.1.2). Catalysed by dihydropyrimidine dehydrogenase (NADP+): 21402274.
2. 5,6-Dihydrouracil => 3-Ureidopropionate. 5,6-Dihydrouracil + H2O <=> 3-Ureidopropionate (R02269, EC 3.5.2.2). Catalysed by dihydropyrimidinase: 21387885.
3. 3-Ureidopropionate => beta-Alanine. 3-Ureidopropionate + H2O <=> beta-Alanine + CO2 + Ammonia (R00905, EC 3.5.1.6). Catalysed by beta-ureidopropionase: 112090467, 21385616.
4. New starting compound: Thymine => (R)-5,6-Dihydrothymine. (R)-5,6-Dihydrothymine + NADP+ <=> Thymine + NADPH + H+ (R01415, EC 1.3.1.2). Catalysed by dihydropyrimidine dehydrogenase (NADP+): 21402274.
5. (R)-5,6-Dihydrothymine => (R)-3-Ureidoisobutyrate. (R)-5,6-Dihydrothymine + H2O <=> (R)-3-Ureidoisobutyrate (R03055, EC 3.5.2.2). Catalysed by dihydropyrimidinase: 21387885.
6. (R)-3-Ureidoisobutyrate => (R)-3-Amino-2-methylpropanoate. (R)-3-Ureidoisobutyrate + H2O <=> (R)-3-Amino-2-methylpropanoate + CO2 + Ammonia (R04666, EC 3.5.1.6). Catalysed by beta-ureidopropionase: 112090467, 21385616.

Pantothenate biosynthesis, 2-oxoisovalerate/spermine => pantothenate (module M00913, partly present):
1. 3-Methyl-2-oxobutanoic acid => 2-Dehydropantoate. 5,10-Methylenetetrahydrofolate + 3-Methyl-2-oxobutanoic acid + H2O <=> Tetrahydrofolate + 2-Dehydropantoate (R01226, EC 2.1.2.11). Catalysed by 3-methyl-2-oxobutanoate hydroxymethyltransferase: 21396100.
2. 2-Dehydropantoate <=> (R)-Pantoate. Reaction R02472.
3. New starting compound: Spermine => 3-Aminopropanal. Spermine + Oxygen + H2O <=> Spermidine + 3-Aminopropanal + Hydrogen peroxide (R09076, EC 1.5.3.17). Catalysed by polyamine oxidase: 21395916.
4. 3-Aminopropanal => beta-Alanine. 3-Aminopropanal + NAD+ + H2O <=> beta-Alanine + NADH + H+ (R00904, EC 1.2.1.3). Catalysed by aldehyde dehydrogenase (NAD+): 21387703, 21391306, 21396538, 21398109, 21398387, 21409433, 21410404.
5. (R)-Pantoate + beta-Alanine => Pantothenate. ATP + (R)-Pantoate + beta-Alanine <=> AMP + Diphosphate + Pantothenate (R02473, EC 6.3.2.1). Catalysed by pantoate--beta-alanine ligase: 21398304.

Further reactions:
  L-Valine <=> 3-Methyl-2-oxobutanoic acid. L-Valine + 2-Oxoglutarate <=> 3-Methyl-2-oxobutanoic acid + L-Glutamate (R01214, EC 2.6.1.42). Catalysed by branched-chain amino acid aminotransferase: 21385782, 21390509, 21390510, 21391165.
  Pantetheine 4'-phosphate <=> Dephospho-CoA. Dephospho-CoA + H2O <=> Pantetheine 4'-phosphate + AMP (R03036, EC 3.6.1.9). Catalysed by ectonucleotide pyrophosphatase/phosphodiesterase family member 1/3: 21409889.
  Pyruvate => (S)-2-Acetolactate. (S)-2-Acetolactate + CO2 <=> 2 Pyruvate (R00226, EC 2.2.1.6). Catalysed by acetolactate synthase I/II/III large subunit: 21384711; acetolactate synthase I/III small subunit: 21395036, 21403265.
  (S)-2-Acetolactate => (R)-2,3-Dihydroxy-3-methylbutanoate. (R)-2,3-Dihydroxy-3-methylbutanoate + NADP+ <=> (S)-2-Acetolactate + NADPH + H+ (R04439, EC 1.1.1.86). Catalysed by ketol-acid reductoisomerase: 21388294, 21409758.
  (R)-2,3-Dihydroxy-3-methylbutanoate => 3-Methyl-2-oxobutanoic acid. (R)-2,3-Dihydroxy-3-methylbutanoate <=> 3-Methyl-2-oxobutanoic acid + H2O (R04441, EC 4.2.1.9). Catalysed by dihydroxy-acid dehydratase: 21400911.
  Pantetheine => Pantetheine 4'-phosphate. ATP + Pantetheine <=> ADP + Pantetheine 4'-phosphate (R02971, EC 2.7.1.33). Catalysed by type II pantothenate kinase: 21410368.
  N-((R)-Pantothenoyl)-L-cysteine => (R)-4'-Phosphopantothenoyl-L-cysteine. ATP + N-((R)-Pantothenoyl)-L-cysteine <=> ADP + (R)-4'-Phosphopantothenoyl-L-cysteine (R04391, EC 2.7.1.33). Catalysed by type II pantothenate kinase: 21410368.

Modules complete in this genome:
  Valine/isoleucine biosynthesis, pyruvate => valine / 2-oxobutanoate => isoleucine (M00019)
  Pyrimidine degradation, uracil => beta-alanine, thymine => 3-aminoisobutanoate (M00046)
  Coenzyme A biosynthesis, pantothenate => CoA (M00120)
